A KEGG organism pathway
Organism: Phaeobacter sp. G2 (Prokaryotes > Bacteria > Alphaproteobacteria > Phaeobacter)
The steps and any description are KEGG's general ones. This genome's genes are matched to them by orthology.

Reaction sequence 1
1. Acetyl-CoA + Oxaloacetate <=> Citrate. Citrate + CoA <=> Acetyl-CoA + H2O + Oxaloacetate (R00351, EC 2.3.3.1). Catalysed by citrate synthase: N1037_12595, N1037_20255.
2. Citrate <=> Isocitrate. Citrate <=> cis-Aconitate + H2O (R01325, EC 4.2.1.3). Catalysed by aconitate hydratase 2 / 2-methylisocitrate dehydratase: N1037_09965; aconitate hydratase A / 2-methylisocitrate dehydratase: acnA (N1037_10855). Then: Isocitrate <=> cis-Aconitate + H2O (R01900, EC 4.2.1.3). Catalysed by aconitate hydratase 2 / 2-methylisocitrate dehydratase: N1037_09965; aconitate hydratase A / 2-methylisocitrate dehydratase: acnA. Alternatively: Citrate <=> Isocitrate (R01324, EC 4.2.1.3). Catalysed by aconitate hydratase 2 / 2-methylisocitrate dehydratase: N1037_09965; aconitate hydratase A / 2-methylisocitrate dehydratase: acnA.
3. Isocitrate => 2-Oxoglutarate. Isocitrate + NADP+ <=> Oxalosuccinate + NADPH + H+ (R01899, EC 1.1.1.42). Catalysed by isocitrate dehydrogenase: N1037_16660. Then: Oxalosuccinate <=> 2-Oxoglutarate + CO2 (R00268, EC 1.1.1.42). Catalysed by isocitrate dehydrogenase: N1037_16660. Alternatively: Isocitrate + NADP+ <=> 2-Oxoglutarate + CO2 + NADPH + H+ (R00267, EC 1.1.1.42). Catalysed by isocitrate dehydrogenase: N1037_16660.
4. 2-Oxoglutarate + Enzyme N6-(lipoyl)lysine => [Dihydrolipoyllysine-residue succinyltransferase] S-succinyldihydrolipoyllysine. 2-Oxoglutarate + Thiamin diphosphate <=> 3-Carboxy-1-hydroxypropyl-ThPP + CO2 (R00621, EC 1.2.4.2). Catalysed by 2-oxoglutarate dehydrogenase E1 component: N1037_04345. Then: 3-Carboxy-1-hydroxypropyl-ThPP + Enzyme N6-(lipoyl)lysine <=> [Dihydrolipoyllysine-residue succinyltransferase] S-succinyldihydrolipoyllysine + Thiamin diphosphate (R03316, EC 1.2.4.2). Catalysed by 2-oxoglutarate dehydrogenase E1 component: N1037_04345. Alternatively: 2-Oxoglutarate + Enzyme N6-(lipoyl)lysine <=> [Dihydrolipoyllysine-residue succinyltransferase] S-succinyldihydrolipoyllysine + CO2 (R01700, EC 1.2.4.2). Catalysed by 2-oxoglutarate dehydrogenase E1 component: N1037_04345.
5. [Dihydrolipoyllysine-residue succinyltransferase] S-succinyldihydrolipoyllysine <=> Succinyl-CoA + Enzyme N6-(dihydrolipoyl)lysine. Succinyl-CoA + Enzyme N6-(dihydrolipoyl)lysine <=> CoA + [Dihydrolipoyllysine-residue succinyltransferase] S-succinyldihydrolipoyllysine (R02570, EC 2.3.1.61). Catalysed by 2-oxoglutarate dehydrogenase E2 component (dihydrolipoamide succinyltransferase): odhB (N1037_04340).
6. Enzyme N6-(dihydrolipoyl)lysine <=> Enzyme N6-(lipoyl)lysine. Enzyme N6-(dihydrolipoyl)lysine + NAD+ <=> Enzyme N6-(lipoyl)lysine + NADH + H+ (R07618, EC 1.8.1.4). Catalysed by dihydrolipoyl dehydrogenase: lpdA (N1037_04325), lpdA (N1037_12845).
7. Succinyl-CoA <=> Succinate. ATP + Succinate + CoA <=> ADP + Orthophosphate + Succinyl-CoA (R00405, EC 6.2.1.5). Catalysed by succinyl-CoA synthetase alpha subunit: sucD (N1037_04350); succinyl-CoA synthetase beta subunit: sucC (N1037_04360).
8. Succinate <=> Fumarate. Quinone + Succinate <=> Hydroquinone + Fumarate (R02164, EC 1.3.5.1). Catalysed by succinate dehydrogenase flavoprotein subunit: sdhA (N1037_04410); succinate dehydrogenase iron-sulfur subunit: N1037_04425; succinate dehydrogenase cytochrome b subunit: sdhC (N1037_04400); succinate dehydrogenase membrane anchor subunit: sdhD (N1037_04405).
9. Fumarate <=> (S)-Malate. (S)-Malate <=> Fumarate + H2O (R01082, EC 4.2.1.2). Catalysed by fumarate hydratase, class II: fumC (N1037_13340).
10. (S)-Malate <=> Oxaloacetate. (S)-Malate + NAD+ <=> Oxaloacetate + NADH + H+ (R00342, EC 1.1.1.37). Catalysed by malate dehydrogenase: mdh (N1037_04365).

Reaction sequence 2
1. Pyruvate + Thiamin diphosphate => 2-(alpha-Hydroxyethyl)thiamine diphosphate. Pyruvate + Thiamin diphosphate <=> 2-(alpha-Hydroxyethyl)thiamine diphosphate + CO2 (R00014, EC 1.2.4.1). Catalysed by pyruvate dehydrogenase E1 component subunit alpha: pdhA (N1037_12920); pyruvate dehydrogenase E1 component subunit beta: N1037_12925.
2. 2-(alpha-Hydroxyethyl)thiamine diphosphate + Enzyme N6-(lipoyl)lysine <=> [Dihydrolipoyllysine-residue acetyltransferase] S-acetyldihydrolipoyllysine + Thiamin diphosphate (R03270, EC 1.2.4.1). Catalysed by pyruvate dehydrogenase E1 component subunit alpha: pdhA; pyruvate dehydrogenase E1 component subunit beta: N1037_12925.
3. [Dihydrolipoyllysine-residue acetyltransferase] S-acetyldihydrolipoyllysine <=> Acetyl-CoA + Enzyme N6-(dihydrolipoyl)lysine. Acetyl-CoA + Enzyme N6-(dihydrolipoyl)lysine <=> CoA + [Dihydrolipoyllysine-residue acetyltransferase] S-acetyldihydrolipoyllysine (R02569, EC 2.3.1.12). Catalysed by pyruvate dehydrogenase E2 component (dihydrolipoyllysine-residue acetyltransferase): N1037_12935.
Alternative to steps 1-3: Pyruvate => Acetyl-CoA. Pyruvate + CoA + NAD+ <=> Acetyl-CoA + CO2 + NADH + H+ (R00209, EC 1.2.1.104). Catalysed by pyruvate dehydrogenase E1 component subunit alpha: pdhA; pyruvate dehydrogenase E1 component subunit beta: N1037_12925; dihydrolipoyl dehydrogenase: lpdA; pyruvate dehydrogenase E2 component (dihydrolipoyllysine-residue acetyltransferase): N1037_12935.
4. Enzyme N6-(dihydrolipoyl)lysine <=> Enzyme N6-(lipoyl)lysine. Reaction R07618 (lpdA), as in step 6 of reaction sequence 1.

Further reactions
Oxaloacetate => Phosphoenolpyruvate. ATP + Oxaloacetate <=> ADP + Phosphoenolpyruvate + CO2 (R00341, EC 4.1.1.49). Catalysed by phosphoenolpyruvate carboxykinase (ATP): N1037_03090.
Pyruvate => Oxaloacetate. ATP + Pyruvate + HCO3- <=> ADP + Orthophosphate + Oxaloacetate (R00344, EC 6.4.1.1). Catalysed by pyruvate carboxylase: N1037_08900.

The pathway described above: Citrate cycle (TCA cycle) - Phaeobacter sp. G2
KEGG pathway phae00020
Class: Metabolism > Carbohydrate metabolism

Modules complete in this genome
Citrate cycle, first carbon oxidation, oxaloacetate => 2-oxoglutarate (M00010)
Citrate cycle, second carbon oxidation, 2-oxoglutarate => oxaloacetate (M00011)
Gluconeogenesis, oxaloacetate => fructose-6P (M00003)
Citrate cycle (TCA cycle, Krebs cycle) (M00009)
Pyruvate oxidation, pyruvate => acetyl-CoA (M00307)
